IMP biosynthesis via de novo pathway in Blautia wexlerae

Class: Purine metabolism. Proteins placed by automatic annotation (unreviewed entries).

Sub-pathway: N(1)-(5-phospho-D-ribosyl)glycinamide from 5-phospho-alpha-D-ribose 1-diphosphate
Step 1 of 2: amidophosphoribosyltransferase (EC 2.4.2.14). Genes: purF_2 (BWLFYP14_01657, A0A174ALV5), purF_1 (BWLFYP14_00753, A0A174GCN8)
  5-phospho-beta-D-ribosylamine + L-glutamate + diphosphate = 5-phospho-alpha-D-ribose 1-diphosphate + L-glutamine + H2O [RHEA:14905]
Step 2 of 2: phosphoribosylamine--glycine ligase (EC 6.3.4.13). Genes: purD (BWLFYP14_01477, A0A564WRI8)
  5-phospho-beta-D-ribosylamine + glycine + ATP = N(1)-(5-phospho-beta-D-ribosyl)glycinamide + ADP + phosphate + H(+) [RHEA:17453]

Sub-pathway: N(2)-formyl-N(1)-(5-phospho-D-ribosyl)glycinamide from N(1)-(5-phospho-D-ribosyl)glycinamide (10-formyl THF route)
Step 1 of 1: phosphoribosylglycinamide formyltransferase 1 (EC 2.1.2.2). Genes: purN (BWLFYP14_01478, A0A564WR23)
  N(1)-(5-phospho-beta-D-ribosyl)glycinamide + (6R)-10-formyltetrahydrofolate = N(2)-formyl-N(1)-(5-phospho-beta-D-ribosyl)glycinamide + (6S)-5,6,7,8-tetrahydrofolate + H(+) [RHEA:15053]

Sub-pathway: 5-amino-1-(5-phospho-D-ribosyl)imidazole from N(2)-formyl-N(1)-(5-phospho-D-ribosyl)glycinamide
Step 2 of 2: phosphoribosylformylglycinamidine cyclo-ligase (EC 6.3.3.1). Genes: purM (BWLFYP14_01479, A0A564WQA3)
  2-formamido-N(1)-(5-O-phospho-beta-D-ribosyl)acetamidine + ATP = 5-amino-1-(5-phospho-beta-D-ribosyl)imidazole + ADP + phosphate + H(+) [RHEA:23032]

Sub-pathway: 5-amino-1-(5-phospho-D-ribosyl)imidazole-4-carboxylate from 5-amino-1-(5-phospho-D-ribosyl)imidazole (N5-CAIR route)
Step 2 of 2: 5-(carboxyamino)imidazole ribonucleotide mutase (EC 5.4.99.18). Genes: purE_1 (BWLFYP14_01480, A0A174DI54)
  5-carboxyamino-1-(5-phospho-D-ribosyl)imidazole + H(+) = 5-amino-1-(5-phospho-D-ribosyl)imidazole-4-carboxylate [RHEA:13193]

Sub-pathway: 5-amino-1-(5-phospho-D-ribosyl)imidazole-4-carboxamide from 5-amino-1-(5-phospho-D-ribosyl)imidazole-4-carboxylate
Step 1 of 2: phosphoribosylaminoimidazolesuccinocarboxamide synthase (EC 6.3.2.6). Genes: purC (BWLFYP14_02555, A0A174L240)
  5-amino-1-(5-phospho-D-ribosyl)imidazole-4-carboxylate + L-aspartate + ATP = (2S)-2-[5-amino-1-(5-phospho-beta-D-ribosyl)imidazole-4-carboxamido]succinate + ADP + phosphate + 2 H(+) [RHEA:22628]
Step 2 of 2: adenylosuccinate lyase (EC 4.3.2.2). Genes: purB (BWLFYP14_03125, A0A173ZVG5)
  (2S)-2-[5-amino-1-(5-phospho-beta-D-ribosyl)imidazole-4-carboxamido]succinate = 5-amino-1-(5-phospho-beta-D-ribosyl)imidazole-4-carboxamide + fumarate [RHEA:23920]
  N(6)-(1,2-dicarboxyethyl)-AMP = fumarate + AMP [RHEA:16853]
